Organism: Micromonospora endophytica. Proteins placed by automatic annotation (unreviewed entries).

Sub-pathway: D-glyceraldehyde 3-phosphate and glycerone phosphate from D-glucose
Step 2 of 4: glucose-6-phosphate isomerase (EC 5.3.1.9). Genes: pgi (C1I93_28310, A0A2W2BDX6), pgi (C1I93_30805, A0A2W2CNY5)
  alpha-D-glucose 6-phosphate = beta-D-fructose 6-phosphate [RHEA:11816]
Step 3 of 4: diphosphate--fructose-6-phosphate 1-phosphotransferase (EC 2.7.1.90). Genes: pfp (C1I93_04965, A0A2W2D7J1)
  beta-D-fructose 6-phosphate + diphosphate = beta-D-fructose 1,6-bisphosphate + phosphate + H(+) [RHEA:13613]
Step 4 of 4: fructose-bisphosphate aldolase (EC 4.1.2.13). Genes: C1I93_15900 (A0A2W2C8E2)
  beta-D-fructose 1,6-bisphosphate = D-glyceraldehyde 3-phosphate + dihydroxyacetone phosphate [RHEA:14729]

Sub-pathway: D-glyceraldehyde 3-phosphate from glycerone phosphate
Step 1 of 1: triose-phosphate isomerase (EC 5.3.1.1). Genes: tpiA (C1I93_06185, A0A2W2D110)
  D-glyceraldehyde 3-phosphate = dihydroxyacetone phosphate [RHEA:18585]

Sub-pathway: pyruvate from D-glyceraldehyde 3-phosphate
Step 2 of 5: phosphoglycerate kinase (EC 2.7.2.3). Genes: pgk (C1I93_06180, A0A2W2E308)
  (2R)-3-phosphoglycerate + ATP = (2R)-3-phospho-glyceroyl phosphate + ADP [RHEA:14801]
Step 3 of 5: phosphoglycerate mutase (2,3-diphosphoglycerate-dependent) (EC 5.4.2.11); phosphoglycerate mutase (2,3-diphosphoglycerate-independent) (EC 5.4.2.12). Genes: gpmA (C1I93_09670, A0A2W2CHY5)
  (2R)-2-phosphoglycerate = (2R)-3-phosphoglycerate [RHEA:15901]
Step 4 of 5: phosphopyruvate hydratase (EC 4.2.1.11). Genes: eno (C1I93_18445, A0A2W2CYX6)
  (2R)-2-phosphoglycerate = phosphoenolpyruvate + H2O [RHEA:10164]
Step 5 of 5: pyruvate kinase (EC 2.7.1.40). Genes: pyk (C1I93_29155, A0A2W2C9A7)
  pyruvate + ATP = phosphoenolpyruvate + ADP + H(+) [RHEA:18157]

Pathway: glycolysis (carbohydrate degradation) in Micromonospora endophytica.
